Organism: Streptomyces hainanensis. Proteins placed by automatic annotation (unreviewed entries).

Sub-pathway: D-alanine from L-alanine
Step 1 of 1: alanine racemase (EC 5.1.1.1). Genes: alr (E1283_28450, A0A4R4SU95)
  L-alanine = D-alanine [RHEA:20249]

Pathway: D-alanine biosynthesis (amino-acid biosynthesis) in Streptomyces hainanensis.
